One subsystem of Gut microbiome atlas model msp_0666, a genome-scale metabolic model of unclassified Coriobacteriia (metagenomic species pangenome msp_0666): 3 reactions.
The model file names no subsystems; reactions are grouped by the subsystem or pathway that their identifiers have in BiGG, VMH, KEGG or MetaCyc, so a group may be only a fragment of its pathway.

1. beta-Aminopropion aldehyde:NAD+ oxidoreductase, EC 1.2.1.3
   H2O + NAD + 3-Aminopropanal -> NADH + 2 H+ + beta-Alanine  (cytosol)

2. (R)-Pantoate:beta-alanine ligase (AMP-forming), EC 6.3.2.1
   ATP + beta-Alanine + Pantoate -> PPi + AMP + PAN  (cytosol)

3. Propanoyl-CoA:(acceptor) 2,3-oxidoreductase, EC 1.3.99.3
   Acrylyl-CoA + FADH2 -> FAD + Propionyl-CoA  (cytosol)

Subsystem: beta-Alanine metabolism